7,8-dihydroneopterin triphosphate biosynthesis in Glaciecola punicea ACAM 611

Class: Cofactor biosynthesis. Proteins placed by automatic annotation (unreviewed entries).

Sub-pathway: 7,8-dihydroneopterin triphosphate from GTP
Step 1 of 1: GTP cyclohydrolase I (EC 3.5.4.16). Genes: folE (GPUN_0344, H5T864)
  GTP + H2O = 7,8-dihydroneopterin 3'-triphosphate + formate + H(+) [RHEA:17473]
